MapMan bin: Lipid metabolism > lipid degradation > sphingolipid degradation > sphingosine kinase
Species: Eucalyptus grandis
Database: MapMan bin assignment (PLAZA 5.0)
Identifier: 5.7.5.3
Parent bin: Lipid metabolism > lipid degradation > sphingolipid degradation

Genes assigned to this bin (2):
- LOC104445363 (sphingosine kinase 2)
- Eucgr.E03472
